eugenol and isoeugenol biosynthesis

Organism: Phyllostachys edulis
Source: MosobambooCyc enzyme list, placed on PMN pathways by enzyme name (computationally predicted pathway/genome database)

Identifier: PWY-5859
Pathway class: Cinnamate Biosynthesis
Linked pathways: coniferyl alcohol -> phenylpropanoid biosynthesis
Evidence in the reference record: computational

Summary (from the reference record of this pathway):
Eugenol and isoeugenol are scent volatiles of the phenylpropene type that plants emit as attractants and in defense. The phenylpropenes have a phenyl ring with a propenyl side chain derived from coumaryl, coniferyl and sinapyl alcohol which precursors of the lignin biosynthetic pathway [PMID 17912370]. Eugenol has been in the forefront of the spice trade since ancient times, the food-preserving and analgesic properties of eugenol-rich clove has led discoveries of new nations and trade routes. The characteristic scent of basil plant is due to the volatile eugenol, produced by the enzyme eugenol synthase [PMID 17912370]. The antimicrobial properties of neutrophils are shown to be inhibited by eugenol [PMID 18215676]. Different plants emit them in combinations of varying amounts which imparts the distinctive aromas of flowers, in Clarkia the flowers emit an equal mixture of eugenol and isogenol giving them strong scents [PMID 18208524] and in Petunia the flowers emit more isoeugenol and small amounts of eugenol having odor similar to freshly cut herbs. The emission of these scent volatiles are diurnal in Petunia, the maximum being at midnight [PMID 17241449].

Reaction steps:
1. coniferyl alcohol + acetyl-CoA => coniferyl acetate + coenzyme A (EC 2.3.1.224; RXN-9244)
   enzyme: coniferyl alcohol acetyltransferase, encoded by PH02Gene25556, PH02Gene25559, PH02Gene42071, PH02Gene42074, PH02Gene01736, PH02Gene01737, PH02Gene01738, PH02Gene27510, PH02Gene27512, PH02Gene18489, PH02Gene18490, PH02Gene32765, PH02Gene40116
2. coniferyl acetate + NADPH => isoeugenol + acetate + NADP+ (EC 1.1.1.319; RXN-9246)
   no enzyme is linked to this step in the database
3. coniferyl acetate + NADPH => eugenol + acetate + NADP+ (EC 1.1.1.318; RXN-9245)
   enzyme: Eugenol synthase, encoded by PH02Gene46784, PH02Gene49600, PH02Gene33506
   enzyme: eugenol synthase, encoded by PH02Gene31720, PH02Gene40393, PH02Gene40394
   follows step 1

Genes (19): PH02Gene25556, PH02Gene25559, PH02Gene42071, PH02Gene42074, PH02Gene01736, PH02Gene01737, PH02Gene01738, PH02Gene27510, PH02Gene27512, PH02Gene18489, PH02Gene18490, PH02Gene32765, PH02Gene40116, PH02Gene46784, PH02Gene31720, PH02Gene40393, PH02Gene40394, PH02Gene49600, PH02Gene33506
